93221.13 (emmamglass/ProbioticsAndWomensHealth): Pentose and glucuronate interconversions
Organism: Pandoraea pulmonicola
5 reactions and 12 genes.
The model file names no subsystems; reactions are grouped by the subsystem or pathway that their identifiers have in BiGG, VMH, KEGG or MetaCyc, so a group may be only a fragment of its pathway.
Identifiers like sbu:SpiBuddy_3010 are KEGG genes, often of other species, which seem to stand in for this genome's matching genes.

reaction | equation | compartment | EC | gene rule | PMID
D-Altronate:NAD+ 3-oxidoreductase | D-Altronate + NAD <=> D-Tagaturonate + NADH + H+ | cytosol | 1.1.1.58 | sbu:SpiBuddy_3010 | -
2,5-dioxopentanoate:NADP+ 5-oxidoreductase | 2,5-Dioxopentanoate + H2O + NADP <=> NADPH + 2-Oxoglutarate + 2 H+ | cytosol | 1.2.1.26, 1.2.1.3 | ppul:RO07_20170 or htu:Htur_4431 or ppul:RO07_00865 or ppul:RO07_11550 or bxe:Bxe_A0172 or ppul:RO07_15425 or ppul:RO07_03810 or sld:T261_0279 | -
D-mannonate hydro-lyase | D-Mannonate => 2-keto-3-deoxygluconate + H2O | cytosol | 4.2.1.8 | sgl:SG1838 | -
2-Dehydro-3-deoxy-D-gluconate:NAD+ 5-oxidoreductase | NAD + 2-keto-3-deoxygluconate <=> 2,5-Diketo-3-deoxy-D-gluconate + NADH + H+ | cytosol | 1.1.1.125, 1.1.1.127 | boz:DBV39_17310 | -
GALU | UTP + Glucose-1-phosphate <=> PPi + UDP-glucose | cytosol | 2.7.7.9 | ppul:RO07_24630 | -

Genes: sbu:SpiBuddy_3010, ppul:RO07_20170, htu:Htur_4431, ppul:RO07_00865, ppul:RO07_11550, bxe:Bxe_A0172, ppul:RO07_15425, ppul:RO07_03810, sld:T261_0279, sgl:SG1838, boz:DBV39_17310, ppul:RO07_24630